Butanoate metabolism in unclassified Clostridiales 4 (metagenomic species pangenome msp_0673)
Subsystem of Gut microbiome atlas model msp_0673, a genome-scale metabolic model of unclassified Clostridiales 4 (metagenomic species pangenome msp_0673). It holds 6 reactions.
The model file names no subsystems; reactions are grouped by the subsystem or pathway that their identifiers have in BiGG, VMH, KEGG or MetaCyc, so a group may be only a fragment of its pathway.

1. butyraldehyde:NAD+ oxidoreductase (CoA-acetylating) (rxn00869), EC 1.2.1.10, 1.2.1.57
   NAD + CoA + Butanal -> NADH + H+ + Butyryl-CoA  (cytosol)

2. 4-Hydroxybutanoate:NAD+ oxidoreductase (rxn01201), EC 1.1.1.61
   NADH + H+ + 4-Oxobutanoate -> NAD + 4-Hydroxybutanoate  (cytosol)

3. acetyl-CoA: 4-hydroxybutanoate CoA transferase (rxn03641), EC 2.8.3.-
   Acetyl-CoA + 4-Hydroxybutanoate <-> Acetate + 4-Hydroxybutyryl-CoA  (cytosol)

4. 4-hydroxybutyryl-CoA dehydratase (rxn03642), EC 4.2.1.120
   4-Hydroxybutyryl-CoA <-> H2O + 3-Butenoyl-CoA  (cytosol)

5. Vinylacetyl-CoA delta3-delta2-isomerase (rxn02171), EC 5.3.3.3
   3-Butenoyl-CoA <-> Crotonyl-CoA  (cytosol)

6. 3-Butyn-1-al:NAD+ oxidoreductase (rxn03468), EC 1.2.1.3
   H2O + NAD + 3-Butyn-1-al -> NADH + 2 H+ + 3-Butynoate  (cytosol)